EMBL GEMs Nocardia vermiculata NBRC 100427: Tyrosine metabolism
Organism: Nocardia vermiculata NBRC 100427
6 reactions and 5 genes.
The model file names no subsystems; reactions are grouped by the subsystem or pathway that their identifiers have in BiGG, VMH, KEGG or MetaCyc, so a group may be only a fragment of its pathway.

1. 4 Hydroxyphenylpyruvateoxygen oxidoreductase (34HPPOR), EC 1.13.11.27
   3-(4-Hydroxyphenyl)pyruvate + O2 → CO2 + Homogentisate  (cytosol)
   Genes: WP_067881774.1

2. Homogentisateoxygen 1 2 oxidoreductase  decyclizing (HGNTOR), EC 1.13.11.5
   O2 + Homogentisate → H+ + 4 Maleylacetoacetate  (cytosol)
   Genes: WP_067878848.1

3. Maleylacetoacetate isomerase (MACACI), EC 5.2.1.2
   4 Maleylacetoacetate → 4 Fumarylacetoacetate  (cytosol)

4. Fumarylacetoacetase (FUMAC), EC 3.7.1.2
   H2O + 4 Fumarylacetoacetate → Acetoacetate + Fumarate + H+  (cytosol)
   Genes: WP_067878851.1

5. 2-hydroxyhepta-2,4-diene-1,7-dioate isomerase (HHDDI)
   2-Hydroxyhepta-2-4-dienedioate ⇌ 2-Oxohept-3-ene-1,7-dioate  (cytosol)
   Genes: WP_067871174.1

6. 2-oxo-hept-3-ene-1,7-dioate hydratase (OHEDH), EC 4.2.1.-
   H2O + 2-Oxohept-3-ene-1,7-dioate → 2,4-Dihydroxyhept-2-enedioate  (cytosol)
   Genes: WP_067870871.1

Genes: WP_067881774.1, WP_067878851.1, WP_067878848.1, WP_067871174.1, WP_067870871.1